GMP biosynthesis via salvage pathway in Fructilactobacillus lindneri DSM 20690 = JCM 11027

Class: Purine metabolism. Proteins placed by automatic annotation (unreviewed entries).

Sub-pathway: GMP from guanine
Step 1 of 1: hypoxanthine phosphoribosyltransferase (EC 2.4.2.8). Genes: IV52_GL000806 (A0A0R2JZ44)
  IMP + diphosphate = hypoxanthine + 5-phospho-alpha-D-ribose 1-diphosphate [RHEA:17973]
  GMP + diphosphate = guanine + 5-phospho-alpha-D-ribose 1-diphosphate [RHEA:25424]
